Glutathione biosynthesis in Paenibacillus wynnii

Class: Sulfur metabolism. Proteins placed by automatic annotation (unreviewed entries).

Sub-pathway: glutathione from L-cysteine and L-glutamate
Step 1 of 2: glutamate--cysteine ligase (EC 6.3.2.2); glutathione synthase (EC 6.3.2.3). Genes: gshAB (PWYN_20395, A0A098M4R5)
  L-cysteine + L-glutamate + ATP = gamma-L-glutamyl-L-cysteine + ADP + phosphate + H(+) [RHEA:13285]
  gamma-L-glutamyl-L-cysteine + glycine + ATP = glutathione + ADP + phosphate + H(+) [RHEA:13557]
